Valine, leucine, and isoleucine metabolism in Psychroserpens jangbogonensis PAMC 27130
Subsystem of EMBL GEMs Psychroserpens jangbogonensis PAMC 27130, a genome-scale metabolic model of Psychroserpens jangbogonensis PAMC 27130. It holds 9 reactions and 8 genes.
The model file names no subsystems; reactions are grouped by the subsystem or pathway that their identifiers have in BiGG, VMH, KEGG or MetaCyc, so a group may be only a fragment of its pathway.

1. 3-hydroxyisobutyryl-CoA hydrolase, EC 3.1.2.4
   H2O + (S)-3-Hydroxyisobutyryl-CoA → CoA + H+ + 3-Hydroxy-2-methylpropanoate  (cytosol)

2. 3-hydroxyisobutyrate dehydrogenase, EC 1.1.1.35
   NAD+ + 3-Hydroxy-2-methylpropanoate → H+ + NADH + (S)-Methylmalonate semialdehyde  (cytosol)

3. Acyl CoA dehydrogenase  isobutyryl CoA, EC 1.3.99.2
   O2 + 2 Isobutyryl-CoA → 2 H2O + 2 2-Methylprop-2-enoyl-CoA  (cytosol)
   Genes: WP_033958969.1 or WP_033961530.1

4. Isoleucine transaminase, EC 2.6.1.42
   2-Oxoglutarate + L-Isoleucine ⇌ (S)-3-Methyl-2-oxopentanoate + L-Glutamate  (cytosol)
   Genes: WP_033956089.1 or WP_033961701.1

5. Leucine transaminase, EC 2.6.1.67
   2-Oxoglutarate + L-Leucine ⇌ 4-Methyl-2-oxopentanoate + L-Glutamate  (cytosol)
   Genes: WP_033955909.1 or WP_033956089.1 or WP_033961701.1

6. L leucine dehydrogenase, EC 1.4.1.9
   H2O + L-Leucine + NAD+ ⇌ 4-Methyl-2-oxopentanoate + H+ + NADH + Ammonium  (cytosol)
   Genes: WP_033956289.1

7. Valine transaminase, EC 2.6.1.6
   2-Oxoglutarate + L-Valine ⇌ 3-Methyl-2-oxobutanoate + L-Glutamate  (cytosol)
   Genes: WP_033955909.1 or WP_033956089.1 or WP_033961701.1

8. Valine dehydrogenase, EC 1.4.1.23, 1.4.1.9
   H2O + NAD+ + L-Valine ⇌ 3-Methyl-2-oxobutanoate + H+ + NADH + Ammonium  (cytosol)
   Genes: WP_033956289.1

9. L-threonine deaminase, EC 4.3.1.19
   L-Threonine → 2-Oxobutanoate + Ammonium  (cytosol)
   Genes: WP_033962069.1 or WP_033962339.1